# Base excision repair - Thermodesulfomicrobium sp. WS
KEGG pathway thew03410
Organism: Thermodesulfomicrobium sp. WS (Prokaryotes > Bacteria > Thermodesulfobacteriota > Thermodesulfomicrobium)
Genes are placed on KEGG's reference pathway by orthology. The organism may not use every step.
Class: Genetic Information Processing > Replication and repair

Base excision repair (BER) is the predominant DNA damage repair pathway for the processing of small base lesions, derived from oxidation and alkylation damages. BER is normally defined as DNA repair initiated by lesion-specific DNA glycosylases and completed by either of the two sub-pathways: short-patch BER where only one nucleotide is replaced and long-patch BER where 2-13 nucleotides are replaced. Each sub-pathway of BER relies on the formation of protein complexes that assemble at the site of the DNA lesion and facilitate repair in a coordinated fashion. This process of complex formation appears to provide an increase in specificity and efficiency to the BER pathway, thereby facilitating the maintenance of genome integrity by preventing the accumulation of highly toxic repair intermediates.

Genes:
TDMWS_16540: hypothetical protein [K10773; EC 3.2.2.-, 4.2.99.18]
mutY (TDMWS_00990): A/G-specific adenine glycosylase [K03575; EC 3.2.2.31]
mutM (TDMWS_00760): formamidopyrimidine-DNA glycosylase [K10563; EC 3.2.2.23, 4.2.99.18]
xth (TDMWS_10370): exodeoxyribonuclease III [K01142; EC 3.1.11.2]
recJ (TDMWS_01440): single-stranded-DNA-specific exonuclease RecJ [K07462; EC 3.1.-.-]
